Phytohormone action > auxin > biosynthesis > indole-3-pyruvic acid (IPyA) pathway > tryptophan aminotransferase
Beta vulgaris, MapMan bin assignment (PLAZA 5.0)

Identifier: 11.2.1.1.1
Parent bin: Phytohormone action > auxin > biosynthesis > indole-3-pyruvic acid (IPyA) pathway

Genes assigned to this bin (2):
- EL10Ac6g13778
- EL10Ac5g10687
